Protoheme biosynthesis in Roseinatronobacter monicus

Class: Porphyrin-containing compound metabolism. Proteins placed by automatic annotation (unreviewed entries).

Sub-pathway: protoheme from protoporphyrin-IX
Step 1 of 1: protoporphyrin ferrochelatase (EC 4.98.1.1); coproporphyrin ferrochelatase (EC 4.99.1.9). Genes: hemH (BD293_3221, A0A543KHI5)
  heme b + 2 H(+) = protoporphyrin IX + Fe(2+) [RHEA:22584]
  Fe-coproporphyrin III + 2 H(+) = coproporphyrin III + Fe(2+) [RHEA:49572]
